# Photosynthesis > photophosphorylation > photosystem II > photosynthetic acclimation > non-photochemical quenching (NPQ) > qE/qZ-type quenching > xanthophyll cycle

Organism: Elaeis guineensis
Source: MapMan bin assignment (PLAZA 5.0)

Photosynthesis > photophosphorylation > photosystem II > photosynthetic acclimation > non-photochemical quenching (NPQ) > qE/qZ-type quenching > xanthophyll cycle > violaxanthin de-epoxidase (VDE) (1):
p5.00_sc00082_p0001

Photosynthesis > photophosphorylation > photosystem II > photosynthetic acclimation > non-photochemical quenching (NPQ) > qE/qZ-type quenching > xanthophyll cycle > zeaxanthin epoxidase (ZEP) (1):
p5.00_sc00011_p0166

Identifier: 1.1.1.5.3.1.2
Parent bin: Photosynthesis > photophosphorylation > photosystem II > photosynthetic acclimation > non-photochemical quenching (NPQ) > qE/qZ-type quenching
Child terms with annotated genes: Photosynthesis > photophosphorylation > photosystem II > photosynthetic acclimation > non-photochemical quenching (NPQ) > qE/qZ-type quenching > xanthophyll cycle > violaxanthin de-epoxidase (VDE) (1); Photosynthesis > photophosphorylation > photosystem II > photosynthetic acclimation > non-photochemical quenching (NPQ) > qE/qZ-type quenching > xanthophyll cycle > zeaxanthin epoxidase (ZEP) (1)
